Organism: Mus musculus (translated from human by orthology)
Evidence: text mining, prediction, high-throughput screens or automatic expansion of pathway diagrams; not curated as such by hand

Text-mined or predicted regulation:
- Phosphorylation at Thr980 by [this gene product] [RLIMS-P; PMID 21543844, 22509299, 24401334]; Ptpn1 [REACH; PMID 22509299]; Atf4 [REACH; PMID 32180905]; Hspa5 [REACH; PMID 33573353]

Target: Eif2ak3
Identifier: Q9Z2B5
Protein name: Eukaryotic translation initiation factor 2-alpha kinase 3